MapMan bin: Cell wall organisation > cellulose > cellulose-hemicellulose network assembly
Species: Glycine max
Database: MapMan bin assignment (MapMan store resource 533)
Identifier: 21.1.2
Parent bin: Cell wall organisation > cellulose
Child terms with annotated genes: Cell wall organisation > cellulose > cellulose-hemicellulose network assembly > regulatory protein (CTL) (4); Cell wall organisation > cellulose > cellulose-hemicellulose network assembly > regulatory protein (COB) (25); Cell wall organisation > cellulose > cellulose-hemicellulose network assembly > regulatory protein (KOBITO) (5)

Cell wall organisation > cellulose > cellulose-hemicellulose network assembly > regulatory protein (CTL) (4):
- LOC100805300 (chitinase-like protein 2-like)
- LOC100808683 (chitinase-like protein 1)
- LOC100809617 (chitinase-like protein 2)
- LOC100811072 (putative chitinase)

Cell wall organisation > cellulose > cellulose-hemicellulose network assembly > regulatory protein (COB) (25):
glyma.01g240200 glyma.04g160100 glyma.05g019100 LOC100305816 LOC100778971 LOC100780434 LOC100782876 LOC100783410 LOC100783820 LOC100784352 LOC100786691 LOC100789175 LOC100797383 LOC100798678 LOC100799716 LOC100803929 LOC100804568 LOC100805102 LOC100809729 LOC100811581 LOC100813134 LOC100814396 LOC100815779 LOC100815926 LOC112997606

Cell wall organisation > cellulose > cellulose-hemicellulose network assembly > regulatory protein (KOBITO) (5):
- glyma.11g149500
- glyma.19g134500
- LOC100778124 (glycosyltransferase-like KOBITO 1)
- LOC100799539 (glycosyltransferase-like KOBITO 1)
- LOC100806614 (glycosyltransferase-like At2g41451)
